# Predicted complex DEF6-TNS3
Organism: Homo sapiens
Complex Portal accession: CPX-19632

Components:
- TNS3 (Tensin-3, UniProt Q68CZ2)
- DEF6 (Differentially expressed in FDCP 6 homolog, UniProt Q9H4E7)

hu.MAP: huMAP3_03224.1
Evidence: machine learning method evidence used in automatic assertion (ECO:0008004)